One subsystem of EMBL GEMs Verminephrobacter eiseniae EF01 2, a genome-scale metabolic model of Verminephrobacter eiseniae EF01 2: 22 reactions and 7 genes.
The model file names no subsystems; reactions are grouped by the subsystem or pathway that their identifiers have in BiGG, VMH, KEGG or MetaCyc, so a group may be only a fragment of its pathway.

1. 1,4-alpha-D-glucan transport via diffusion (extracellular to periplasm) irreversible, EC 2.4.1.161
   1,4-alpha-D-glucan [extracellular space] -> 1,4-alpha-D-glucan [periplasm]
   Genes: WP_041950675.1

2. Ketogluconate transport via diffusion  extracellular to periplasm
   2-Dehydro-D-gluconate [extracellular space] <-> 2-Dehydro-D-gluconate [periplasm]

3. 4-hydroxybenzaldehyde transport via diffusion (extracellular to periplasm)
   4-Hydroxybenzaldehyde [extracellular space] <-> 4-Hydroxybenzaldehyde [periplasm]
   Genes: WP_011808801.1

4. 4-Hydroxybenzoate transport (extracellular)
   4-Hydroxybenzoate [extracellular space] <-> 4-Hydroxybenzoate [periplasm]
   Genes: WP_011808801.1

5. Butanol transport via diffusion (extracellular to periplasm)
   Butanol [extracellular space] <-> Butanol [periplasm]
   Genes: WP_011808801.1

6. Benzaldehyde transport via diffusion (Extra-organism to periplasm)
   Benzaldehyde [periplasm] <-> Benzaldehyde [extracellular space]
   Genes: WP_011808801.1

7. Benzoate transport via diffusion (extracellular to periplasm)
   Benzoate [extracellular space] <-> Benzoate [periplasm]
   Genes: WP_011808801.1

8. CHOLS LPAREN ex RPAREN
   Choline sulfate [extracellular space] <-> Choline sulfate [periplasm]
   Genes: WP_011808814.1

9. Fe-enterobactin transport via ton system (extracellular)
   Fe-enterobactin [extracellular space] + H+ [periplasm] -> H+ [cytosol] + Fe-enterobactin [periplasm]

10. Guanine transport via diffusion (extracellular to periplasm)
   Guanine [extracellular space] <-> Guanine [periplasm]
   Genes: WP_011808801.1

11. 4-hydroxyphenylacetate transport via diffusion (extracellular to periplasm)
   4-Hydroxyphenylacetate [extracellular space] <-> 4-Hydroxyphenylacetate [periplasm]
   Genes: WP_011810989.1

12. Isobutyrate transport via diffusion (extracellular to periplasm)
   Isobutyrate [extracellular space] <-> Isobutyrate [periplasm]
   Genes: WP_011808801.1

13. KDO(2)-lipid IV A transport via vector (periplasm to extracellular)
   KDO(2)-lipid IV(A) [periplasm] -> KDO(2)-lipid IV(A) [extracellular space]

14. MaltoseMaltotriose transport via diffusion (extracellular to periplasm) irreversible
   Maltose [extracellular space] -> Maltose [periplasm]
   Genes: WP_041950675.1

15. Oxalate:Formate antiporter (extracellular to periplasm)
   Oxalate [extracellular space] <-> Oxalate [periplasm]
   Genes: WP_011808801.1

16. P Xylt1
   P-methyltoluene [extracellular space] <-> P-methyltoluene [periplasm]

17. Toluene  outer membrane porin transport
   Toluene [extracellular space] <-> Toluene [periplasm]
   Genes: WP_011808801.1

18. Vanillate transport via diffusion  extracellular to periplasm
   Vanillate [extracellular space] <-> Vanillate [periplasm]

19. Novobiocin transport via diffusion (extracellular to periplasm)
   Novobiocin [extracellular space] <-> Novobiocin [periplasm]
   Genes: none (spontaneous)

20. Novobiocin transport via TolC system
   H+ [periplasm] + Novobiocin [periplasm] -> H+ [cytosol] + Novobiocin [extracellular space]
   Genes: WP_011810007.1 and WP_011810008.1 and WP_011810101.1

21. Rifampin transport via diffusion (extracellular to periplasm)
   Rifampin [extracellular space] <-> Rifampin [periplasm]
   Genes: none (spontaneous)

22. Rifampin transport via TolC system
   H+ [periplasm] + Rifampin [periplasm] -> H+ [cytosol] + Rifampin [extracellular space]
   Genes: WP_011810007.1 and WP_011810008.1 and WP_011810101.1

Genes: WP_041950675.1, WP_011808801.1, WP_011808814.1, WP_011810989.1, WP_011810007.1, WP_011810008.1, WP_011810101.1

Subsystem: Transport, Outer Membrane